Pseudomonas aeruginosa T2436

Carbohydrate-active enzymes of this genome, by CAZy family (locus or protein name [GenBank protein]).
Taxonomy ID: 287
Lineage: cellular organisms; Bacteria; Pseudomonadati; Pseudomonadota; Gammaproteobacteria; Pseudomonadales; Pseudomonadaceae; Pseudomonas; group; Pseudomonas aeruginosa
Glycoside Hydrolases (GH) in 39 proteins; GlycosylTransferases (GT) in 47 proteins; Polysaccharide Lyases (PL) in 3 proteins; Carbohydrate Esterases (CE) in 4 proteins; Auxiliary Activitys (AA) in 1 proteins; Carbohydrate-Binding Modules (CBM) in 13 proteins

GH1
  FC629_29125 [QGP99644.1]
GH3
  FC629_10145 (NagZ) [QGP96090.1]
  FC629_18750 (BglX) [QGP97695.1]
GH13
  FC629_16185 (TreS) [QGP97210.1]
  FC629_16130 [QGP97199.1]
  FC629_16190 [QGP97211.1]
  FC629_15745 (fragment) [QGP97127.1]
GH17+GT2
  FC629_21750 [QGP98271.1]
GH18+CBM12
  FC629_14775 [QGP96953.1]
GH19
  FC629_11575 [QGP96359.1]
  FC629_03435 [QGP94821.1]
GH23
  FC629_28645 [QGP99554.1]
  FC629_06245 (MltF) [QGP95349.1]
  FC629_10065 [QGP96074.1]
  FC629_10875 [QGP96230.1]
GH23+CBM50+CBM50+CBM50
  FC629_17950 [QGP97553.1]
GH24
  FC629_22675 [QGP98450.1]
  FC629_13050 [QGP96630.1]
  FC629_18065 [QGP97574.1]
GH37
  FC629_14205 (TreA) [QGP96843.1]
GH39
  FC629_15105 [QGP97015.1]
GH50
  FC629_22405 [QGP98398.1]
GH73
  FC629_22195 (FlgJ) [QGP98356.1]
GH77
  FC629_16125 (MalQ) [QGP97198.1]
GH102
  FC629_21450 [QGP98211.1]
GH103
  FC629_25690 (MltB) [QGP99011.1]
  FC629_21710 [QGP98263.1]
  FC629_05025 [QGP95118.1]
  FC629_04985 (MltB) [QGP95110.1]
GH166+CE21
  FC629_09830 [QGP96028.1]
GH186
  FC629_29915 [QGP99797.1]
GHnc
  FC629_26515 [QGP99165.1]
  FC629_04990 [QGP95111.1]
  FC629_15145 [QGP97022.1]
  FC629_33955 (fragment) [QGQ00737.1]
  FC629_10365 (MltG) [QGP96132.1]
GT1
  FC629_07635 [QGP95619.1]
GT2
  FC629_29500 [QGP99716.1]
  FC629_21920 [QGP98301.1]
  FC629_24630 [QGP98811.1]
  FC629_09375 [QGP95950.1]
  FC629_07340 (ArnC) [QGP95561.1]
  FC629_22580 (fragment) [QGP98432.1]
  FC629_15125 [QGP97019.1]
  FC629_28265 [QGP99484.1]
  FC629_07405 [QGP95574.1]
  FC629_20525 [QGQ00414.1]
  FC629_29910 (MdoH) [QGP99796.1]
GT2+GT2
  FC629_22140 [QGP98345.1]
GT4
  FC629_29550 [QGP99726.1]
  FC629_09855 [QGP96033.1]
  FC629_20550 [QGQ00416.1]
  FC629_31895 [QGQ00175.1]
  FC629_25000 [QGP98878.1]
  FC629_20530 [QGP98039.1]
  FC629_20520 [QGQ00413.1]
  FC629_31890 [QGQ00174.1]
  FC629_15095 [QGP97013.1]
  FC629_15100 [QGP97014.1]
  FC629_29520 [QGP99720.1]
  FC629_31900 [QGQ00176.1]
  FC629_23905 [QGP98674.1]
  FC629_15110 [QGP97016.1]
  FC629_09050 [QGP95890.1]
  FC629_31940 [QGQ00184.1]
  FC629_09400 [QGP95954.1]
  FC629_31935 [QGQ00183.1]
GT5
  FC629_16115 (GlgA) [QGP97197.1]
GT9
  FC629_29555 (WaaC) [QGP99727.1]
  FC629_29560 (WaaF) [QGP99728.1]
GT19
  FC629_06865 [QGP95471.1]
GT28
  FC629_25525 (MurG) [QGP98980.1]
GT30
  FC629_29440 [QGP99704.1]
GT35
  FC629_16230 [QGP97219.1]
GT51
  FC629_27640 (MrcB) [QGP99369.1]
  FC629_02100 (MtgA) [QGP94563.1]
  FC629_29740 [QGP99763.1]
GT83
  FC629_07325 (ArnT) [QGP95558.1]
GT104
  FC629_10945 (EarP) [QGP96242.1]
GT119
  FC629_25530 (FtsW) [QGP98981.1]
  FC629_04980 (RodA) [QGQ00323.1]
GT121
  FC629_29495 [QGP99715.1]
PL5
  FC629_07375 [QGP95568.1]
PL7
  FC629_18440 [QGP97636.1]
  FC629_21730 [QGP98267.1]
CE4
  FC629_19880 (PuuE) [QGP97915.1]
CE9
  FC629_06280 (NagA) [QGP95356.1]
CE11
  FC629_25495 [QGP98974.1]
AA10+CBM73
  FC629_23855 (CbpD) [QGP98664.1]
CBM48+GH13
  FC629_16180 (GlgB) [QGP97209.1]
  FC629_16140 (GlgX) [QGP97201.1]
  FC629_16120 (TreZ) [QGQ00389.1]
CBM50
  FC629_29225 [QGP99661.1]
  FC629_29090 [QGP99637.1]
  FC629_00100 [QGP94180.1]
  FC629_06965 [QGP95490.1]
  FC629_30450 (LysM) [QGP99901.1]
CBMnc+CBM22
  FC629_11670 [QGP96376.1]